MapMan bin: Multi-process regulation > SnRK1-kinase regulatory system > SnRK1 protein kinase complex
Species: Cardamine hirsuta
Database: MapMan bin assignment (PLAZA 5.0)
Identifier: 27.3.1
Parent bin: Multi-process regulation > SnRK1-kinase regulatory system
Child terms with annotated genes: Multi-process regulation > SnRK1-kinase regulatory system > SnRK1 protein kinase complex > catalytic subunit alpha (2); Multi-process regulation > SnRK1-kinase regulatory system > SnRK1 protein kinase complex > regulatory subunit beta (3); Multi-process regulation > SnRK1-kinase regulatory system > SnRK1 protein kinase complex > regulatory subunit gamma (2)

Multi-process regulation > SnRK1-kinase regulatory system > SnRK1 protein kinase complex > catalytic subunit alpha (2):
- CARHR075950
- CARHR152320

Multi-process regulation > SnRK1-kinase regulatory system > SnRK1 protein kinase complex > regulatory subunit beta (3):
- CARHR222730
- CARHR120760
- CARHR191700

Multi-process regulation > SnRK1-kinase regulatory system > SnRK1 protein kinase complex > regulatory subunit gamma (2):
- CARHR062870
- CARHR157330
